L-lysine biosynthesis via AAA pathway in Blastomyces gilchristii SLH14081

Class: Amino-acid biosynthesis. Proteins placed by automatic annotation (unreviewed entries).

Sub-pathway: L-alpha-aminoadipate from 2-oxoglutarate
Step 1 of 5: homocitrate synthase (EC 2.3.3.14). Genes: BDBG_02311 (A0A179UG78)
  acetyl-CoA + 2-oxoglutarate + H2O = (2R)-homocitrate + CoA + H(+) [RHEA:12929]
Step 3 of 5: homoaconitate hydratase (EC 4.2.1.36). Genes: BDBG_09384 (A0A179V1W6)
  (2R,3S)-homoisocitrate = cis-homoaconitate + H2O [RHEA:15485]

Sub-pathway: L-lysine from L-alpha-aminoadipate (fungal route)
Step 1 of 3: L-2-aminoadipate reductase (EC 1.2.1.95); L-aminoadipate-semialdehyde dehydrogenase (EC 1.2.1.31). Genes: BDBG_06043 (A0A179UT91)
  (S)-2-amino-6-oxohexanoate + AMP + diphosphate + NADP(+) = L-2-aminoadipate + NADPH + ATP + H(+) [RHEA:46936]
  (S)-2-amino-6-oxohexanoate + NADP(+) + H2O = L-2-aminoadipate + NADPH + 2 H(+) [RHEA:12304]
  (S)-2-amino-6-oxohexanoate + NAD(+) + H2O = L-2-aminoadipate + NADH + 2 H(+) [RHEA:12308]
Step 3 of 3: saccharopine dehydrogenase (NAD(+), L-lysine-forming) (EC 1.5.1.7). Genes: BDBG_06619 (A0A179UUB9)
  L-saccharopine + NAD(+) + H2O = L-lysine + 2-oxoglutarate + NADH + H(+) [RHEA:12440]
